Organism: Thermoanaerobacter uzonensis DSM 18761. Proteins placed by automatic annotation (unreviewed entries).

Other members. Genes: efp (SAMN02745195_00885, A0A1M4V989)

Pathway: polypeptide chain elongation (protein biosynthesis) in Thermoanaerobacter uzonensis DSM 18761.
